RNA processing > RNA surveillance > exosome complex > EXO9 core complex > component RRP41
Capsicum annuum, MapMan bin assignment (PLAZA 5.0)

Identifier: 16.4.1.1.2
Parent bin: RNA processing > RNA surveillance > exosome complex > EXO9 core complex

Genes assigned to this bin (1):
- CAN.G986.49
